RNA biosynthesis > RNA polymerase III-dependent transcription > transcription factor (TFIIIa)
Glycine max, MapMan bin assignment (MapMan store resource 533)

Identifier: 15.4.2
Parent bin: RNA biosynthesis > RNA polymerase III-dependent transcription

Genes assigned to this bin (2):
- LOC100800196 (transcription factor IIIA)
- LOC100801812 (transcription factor IIIA)
